1-deoxy-D-xylulose 5-phosphate biosynthesis in Acidithiobacillus ferrooxidans

Class: Metabolic intermediate biosynthesis. Proteins placed by automatic annotation (unreviewed entries).

Sub-pathway: 1-deoxy-D-xylulose 5-phosphate from D-glyceraldehyde 3-phosphate and pyruvate
Step 1 of 1: 1-deoxy-D-xylulose-5-phosphate synthase (EC 2.2.1.7). Genes: dxs (A4H96_01675, A0A179BMX1), dxs (DN052_15880, A0A2W1KL12)
  D-glyceraldehyde 3-phosphate + pyruvate + H(+) = 1-deoxy-D-xylulose 5-phosphate + CO2 [RHEA:12605]
